Organism: Glacieibacterium frigidum. Proteins placed by automatic annotation (unreviewed entries).

Other members. Genes: acpP (FMM06_08850, A0A552UJ29)

Pathway: KDO(2)-lipid A biosynthesis (glycolipid biosynthesis) in Glacieibacterium frigidum.
